Organism: Chlamydomonas reinhardtii
Source: MapMan bin assignment (PLAZA 5.0)

Genes assigned to this bin (2):
- CHLRE_12g545150v5 (uncharacterized protein)
- CHLRE_12g545300v5 (uncharacterized protein)

MapMan bin: Vesicle trafficking > post-Golgi trafficking > clathrin coated vesicle (CCV) machinery > CCV accessory factor activities > regulatory protein (MTV1)
Identifier: 22.3.1.8.3
Parent bin: Vesicle trafficking > post-Golgi trafficking > clathrin coated vesicle (CCV) machinery > CCV accessory factor activities
